Organism: Panicum hallii
Source: MapMan bin assignment (PLAZA 5.0)

Genes assigned to this bin (3):
- Pahal.1G331200
- Pahal.7G344200
- Pahal.2G288833

MapMan bin: RNA biosynthesis > RNA polymerase II-dependent transcription > transcription co-activation > MEDIATOR complex > middle module > component MED7
Identifier: 15.3.4.4.2.2
Parent bin: RNA biosynthesis > RNA polymerase II-dependent transcription > transcription co-activation > MEDIATOR complex > middle module
